Regulon: AALP_AA8G434900 targets
Species: Arabis alpina
Database: PlantRegMap
Method: promoter scan with the factor's binding motif, no further support

Genes with the motif in their promoter (373):
AALP_AA7G001500, AALP_AA7G029000, AALP_AA1G117800, AALP_AAs73454U000100, AALP_AA5G166300, AALP_AA4G057500, AALP_AA1G165600, AALP_AA5G256900, AALP_AA3G029700, AALP_AA8G011900, AALP_AA1G161300, AALP_AA1G198100, AALP_AA6G290500, AALP_AA7G218900, AALP_AA5G062500, MCM7, AALP_AA7G269700, AALP_AA1G129100, AALP_AA5G142700, AALP_AAs68418U000100, AALP_AA4G057400, AALP_AA2G100700, AALP_AA3G081500, AALP_AA7G113100, AALP_AA3G026000,
AALP_AA7G011400, AALP_AA7G205600, AALP_AA2G133000, AALP_AA1G260500, AALP_AA5G004000, AALP_AA8G146000, AALP_AA5G046300, AALP_AA3G105200, AALP_AA4G150000, AALP_AA6G238400, AALP_AA6G290200, AALP_AA7G044000, AALP_AA7G051700, AALP_AA3G130300, AALP_AAs67435U000200, AALP_AA8G221800, AALP_AA8G268100, AALP_AA8G333500, AALP_AA4G135200, AALP_AA1G344600, AALP_AA4G004500, AALP_AA6G092100, AALP_AA7G037700, AALP_AA4G101800, AALP_AA8G003200,
AALP_AA6G015700, AALP_AAs74890U000100, AALP_AA3G220400, AALP_AA6G211500, AALP_AA4G233700, AALP_AA2G182700, AALP_AAs72209U000100, AALP_AA8G298300, AALP_AA6G333800, AALP_AA4G105600, AALP_AA6G295300, AALP_AA6G147600, AALP_AA8G135500, AALP_AA7G119200, AALP_AA7G149100, AALP_AAs74908U000200, AALP_AA3G244200, AALP_AA7G055000, AALP_AA1G011900, AALP_AA3G286700, AALP_AA6G115700, AALP_AA4G206100, AALP_AA7G230200, AALP_AA3G013300, AALP_AA7G194900,
AALP_AA4G151600, AALP_AAs67262U000200, AALP_AA1G012200, AALP_AA5G000100, AALP_AA7G109400, AALP_AA4G256400, AALP_AA3G254000, AALP_AA7G053200, AALP_AA6G091300, AALP_AA7G272900, AALP_AA2G019400, AALP_AA4G267100, AALP_AA1G303600, AALP_AA1G198000, AALP_AA1G063900, AALP_AA2G261400, AALP_AA3G284900, AALP_AA6G102900, AALP_AA8G251700, AALP_AA1G211000, AALP_AA1G236500, AALP_AA3G068000, AALP_AA6G184600, AALP_AA1G055400, AALP_AA5G055900,
AALP_AA3G339900, AALP_AA6G312700, AALP_AA8G151000, AALP_AA8G072000, AALP_AA1G293500, AALP_AAs47726U000100, AALP_AA2G083400, AALP_AA3G138800, AALP_AA6G058800, AALP_AA3G122000, AALP_AA1G329000, AALP_AAs44809U000300, AALP_AA7G230800, AALP_AA3G080300, AALP_AAs40544U000100, AALP_AAs74008U000100, AALP_AA5G253100, AALP_AA8G381400, AALP_AAs72314U000200, AALP_AA8G084600, AALP_AA4G102600, AALP_AA1G017900, AALP_AA6G259100, AALP_AA4G135300, AALP_AA8G001200,
AALP_AA8G161800, AALP_AA1G231900, AALP_AA6G019900, AALP_AA6G155100, AALP_AA8G275400, AALP_AA7G255500, AALP_AA5G047100, AALP_AA5G148300, AALP_AA7G061900, AALP_AA4G104000, AALP_AA6G020400, AALP_AA6G357900, AALP_AA1G268400, AALP_AA5G250300, AALP_AA3G169000, AALP_AA3G273800, AALP_AA1G257400, AALP_AA8G405300, AALP_AAs41372U000200, AALP_AA4G032400, AALP_AA1G267300, AALP_AA1G129400, AALP_AA7G046200, AALP_AA6G343100, AALP_AA6G232600,
AALP_AA6G155400, AALP_AA8G051200, AALP_AA1G055900, AALP_AA2G110700, AALP_AA4G264400, AALP_AA7G210900, AALP_AA8G105000, AALP_AA4G087800, AALP_AA2G161200, AALP_AA3G315200, AALP_AA7G046500, AALP_AAs53426U000100, AALP_AAs44589U000300, AALP_AA7G123500, AALP_AA8G416700, AALP_AA1G007900, AALP_AA3G105300, AALP_AAs62620U000100, AALP_AA3G286800, AALP_AA2G164500, AALP_AA1G286300, AALP_AA4G212300, AALP_AAs69811U000200, AALP_AA3G221200, AALP_AA8G016100,
AALP_AA5G121000, AALP_AA2G038600, AALP_AA3G275100, AALP_AA3G225000, AALP_AA2G161400, AALP_AA5G278700, AALP_AA3G250400, AALP_AA8G178200, AALP_AAs70921U000100, AALP_AA1G059700, AALP_AA8G464200, AALP_AA7G038400, AALP_AA1G125700, AALP_AA6G232700, AALP_AAs49824U000300, AALP_AA5G049400, AALP_AA7G114800, AALP_AA6G286700, AALP_AAs67745U000400, AALP_AA1G205200, AALP_AA8G244700, AALP_AA3G160600, AALP_AA6G203500, AALP_AAs45078U000400, AALP_AA2G104100,
AALP_AA8G442400, AALP_AA8G432900, AALP_AA5G233700, AALP_AAs57597U000200, AALP_AA1G179700, AALP_AA3G060800, AALP_AAs41881U000400, AALP_AA1G340900, AALP_AA4G101100, AALP_AA4G047100, AALP_AA2G152000, AALP_AA8G034700, AALP_AA1G156100, AALP_AA8G096200, AALP_AA1G237800, AALP_AA1G204600, AALP_AA7G137900, AALP_AA3G206100, AALP_AA8G436300, AALP_AA2G060100, AALP_AA3G013200, AALP_AA6G256500, AALP_AA6G057800, AALP_AA3G113900, AALP_AA6G066700,
AALP_AA6G054400, AALP_AA2G114200, AALP_AA7G115600, AALP_AA5G182200, AALP_AA1G223200, AALP_AA2G230100, AALP_AA4G198300, AALP_AA2G086500, AALP_AA7G243500, AALP_AA7G178900, AALP_AA1G021300, AALP_AAs65400U000600, AALP_AAs48021U000200, AALP_AA2G111600, AALP_AAs55890U000100, AALP_AAs38924U000100, AALP_AAs71225U000100, AALP_AA8G482600, AALP_AA3G001400, AALP_AA3G339800, AALP_AA5G242000, AALP_AA5G065200, AALP_AA1G263400, AALP_AA3G295000, AALP_AA2G239700,
AALP_AAs44809U000200, AALP_AA5G119700, AALP_AA8G099700, AALP_AA4G083100, AALP_AA6G285500, AALP_AA1G328000, AALP_AA1G074600, AALP_AA1G286200, AALP_AA7G138600, AALP_AAs65222U000100, AALP_AA8G427600, AALP_AA8G064500, AALP_AA1G038600, AALP_AA1G243400, AALP_AAs67921U000300, AALP_AAs60910U000600, AALP_AA8G503200, AALP_AA8G303000, AALP_AA3G157400, AALP_AA8G112200, AALP_AA7G184300, AALP_AA4G245700, AALP_AA2G025600, AALP_AA6G358400, AALP_AA6G053200,
AALP_AA3G239100, AALP_AA6G259200, AALP_AA5G056000, AALP_AA5G026500, AALP_AA3G363800, AALP_AA8G020800, AALP_AAs40159U000100, AALP_AA4G136400, AALP_AA7G128600, AALP_AA6G116500, AALP_AA8G003300, AALP_AA4G165700, AALP_AA3G019200, AALP_AA3G229100, AALP_AA7G006000, AALP_AA8G245400, AALP_AA8G028300, AALP_AA6G109500, AALP_AA5G088700, AALP_AAs51418U000200, AALP_AA6G283100, AALP_AA4G182600, AALP_AA2G137600, AALP_AA3G305100, AALP_AA3G128500,
AALP_AA3G337000, AALP_AA5G021200, AALP_AA2G183400, AALP_AA7G127100, AALP_AA1G188300, AALP_AA7G120600, AALP_AA6G242100, AALP_AA2G011500, AALP_AA1G055300, AALP_AA1G203100, AALP_AA8G051600, AALP_AA3G128400, AALP_AA5G000200, AALP_AA3G125600, AALP_AA2G248500, AALP_AA5G219700, AALP_AA6G031800, AALP_AA2G240800, AALP_AA8G278400, AALP_AA1G034300, AALP_AA8G126600, AALP_AA1G169300, AALP_AA8G095000, AALP_AA7G159300, AALP_AA4G063300,
AALP_AAs61219U000100, AALP_AA4G151700, AALP_AA5G219600, AALP_AA3G247100, AALP_AA6G138300, AALP_AA3G177900, AALP_AAs40358U000100, AALP_AA7G213200, AALP_AA6G282800, AALP_AA8G120900, AALP_AA8G147900, AALP_AAs62333U000100, AALP_AA3G316800, AALP_AA5G107400, AALP_AA7G080900, AALP_AAs69120U000100, AALP_AA1G012300, AALP_AA8G028800, AALP_AA7G198300, AALP_AA6G260700, AALP_AAs67435U000300, AALP_AA4G105700, AALP_AA7G251800, AALP_AA4G027000, AALP_AA8G033400,
AALP_AA3G286500, AALP_AA8G476100, AALP_AA8G192000, AALP_AA3G278400, AALP_AA3G167900, AALP_AA8G130600, AALP_AA4G213800, AALP_AA3G059800, AALP_AA5G293200, AALP_AA1G159100, AALP_AAs62519U000300, AALP_AA7G141600, AALP_AA4G121300, AALP_AA3G305300, AALP_AA6G048100, AALP_AA7G098700, AALP_AAs70543U000100, AALP_AA8G221700, AALP_AA4G089600, AALP_AAs63622U000100, AALP_AA1G189900, AALP_AA5G243300, AALP_AA5G275400
